Organism: Clostridium lentum. Proteins placed by automatic annotation (unreviewed entries).

Sub-pathway: phenylpyruvate from prephenate
Step 1 of 1: prephenate dehydratase (EC 4.2.1.51); chorismate mutase (EC 5.4.99.5). Genes: H8R92_01180 (A0A8I0A6H6)
  prephenate + H(+) = 3-phenylpyruvate + CO2 + H2O [RHEA:21648]
  chorismate = prephenate [RHEA:13897]

Pathway: L-phenylalanine biosynthesis (amino-acid biosynthesis) in Clostridium lentum.
